A KEGG organism pathway
Organism: Campylobacter geochelonis (Prokaryotes > Bacteria > Campylobacterota > Campylobacter)
Projected from a reference pathway through KEGG orthologs, so not all of it need apply to this organism.

Genes:
mfd (CGEO_0666): transcription-repair coupling factor [K03723; EC 5.6.2.4]
uvrA (CGEO_0328): UvrABC nucleotide excision repair complex, subunit UvrA [K03701]
uvrB (CGEO_1467): UvrABC nucleotide excision repair complex, subunit UvrB [K03702]
uvrC (CGEO_0567): UvrABC nucleotide excision repair complex, subunit UvrC [K03703]
CGEO_0639: UvrD/REP family helicase [K03657; EC 5.6.2.4]
rep (CGEO_1060): ATP-dependent DNA helicase [K03657; EC 5.6.2.4]
ligA (CGEO_0709): DNA ligase, NAD-dependent [K01972; EC 6.5.1.2]

Name of this pathway: Nucleotide excision repair - Campylobacter geochelonis
KEGG pathway cgeo03420
Class: Genetic Information Processing > Replication and repair

Nucleotide excision repair (NER) is a mechanism to recognize and repair bulky DNA damage caused by compounds, environmental carcinogens, and exposure to UV-light. In humans hereditary defects in the NER pathway are linked to at least three diseases: xeroderma pigmentosum (XP), Cockayne syndrome (CS), and trichothiodystrophy (TTD). The repair of damaged DNA involves at least 30 polypeptides within two different sub-pathways of NER known as transcription-coupled repair (TCR-NER) and global genome repair (GGR-NER). TCR refers to the expedited repair of lesions located in the actively transcribed strand of genes by RNA polymerase II (RNAP II). In GGR-NER the first step of damage recognition involves XPC-hHR23B complex together with XPE complex (in prokaryotes, uvrAB complex). The following steps of GGR-NER and TCR-NER are similar.
